Cobalamin transport and metabolism - Aquella oligotrophica
KEGG pathway nba04980
Organism: Aquella oligotrophica (Prokaryotes > Bacteria > Betaproteobacteria > Aquella)
Projected from a reference pathway through KEGG orthologs, so not all of it need apply to this organism.
Class: Organismal Systems > Digestive system

[Interactions and regulation (reference wiring, genes placed by orthology)]
Key: -> activation, -| inhibition, => induced expression, =| repressed expression, --- binding, -+- dissociation, ..> indirect effect, -/- lost interaction, ... state change.
CUN60_09350 [MMAB] -> Cob(II)alamin (binding/association)

[Genes]
CUN60_09350: ATP:cob(I)alamin adenosyltransferase [K00798; EC 2.5.1.17]
CUN60_01485: methionine synthase [K00548; EC 2.1.1.13]
